Organism: Acer truncatum
Source: MapMan bin assignment (PLAZA 5.0)

MICOS complex (3):
Atru.chr4.263 Atru.chr13.2366 Atru.chr3.2833

MapMan bin: Lipid metabolism > glycerolipid biosynthesis > phosphatidylethanolamine > mitochondrial phosphatidylserine decarboxylation pathway > membrane juxtaposition-dependent route
Identifier: 5.2.4.3.2
Parent bin: Lipid metabolism > glycerolipid biosynthesis > phosphatidylethanolamine > mitochondrial phosphatidylserine decarboxylation pathway
Child terms with annotated genes: Lipid metabolism > glycerolipid biosynthesis > phosphatidylethanolamine > mitochondrial phosphatidylserine decarboxylation pathway > membrane juxtaposition-dependent route > MICOS complex (3)
